Lysine biosynthesis in Methanimicrococcus sp. Es2

Genome GCF_032594435.1 (Euryarchaeota); 5 of 12 orthologous groups present.

- MetL1, Aspartate kinase (COG0527; EC 2.7.2.4): MmiEs2_RS06825 (WP_316559124.1, 467 aa)
  L-aspartate + ATP = 4-phospho-L-aspartate + ADP
- Asd, Aspartate-semialdehyde dehydrogenase (COG0136; EC 1.2.1.11): MmiEs2_RS05240 (WP_316558830.1, 342 aa)
  L-aspartate 4-semialdehyde + phosphate + NADP(+) = 4-phospho-L-aspartate + NADPH + H(+)
- DapA, 4-hydroxy-tetrahydrodipicolinate synthase (COG0329; EC 4.3.3.7): MmiEs2_RS05815 (WP_316558937.1, 294 aa)
  L-aspartate 4-semialdehyde + pyruvate = (2S,4S)-4-hydroxy-2,3,4,5-tetrahydrodipicolinate + H2O + H(+)
- DapB, 4-hydroxy-tetrahydrodipicolinate reductase (COG0289; EC 1.17.1.8): MmiEs2_RS05810 (WP_316558936.1, 267 aa)
  (1) (S)-2,3,4,5-tetrahydrodipicolinate + NAD(+) + H2O = (2S,4S)-4-hydroxy-2,3,4,5-tetrahydrodipicolinate + NADH + H(+). (2) (S)-2,3,4,5-tetrahydrodipicolinate + NADP(+) + H2O = (2S,4S)-4-hydroxy-2,3,4,5-tetrahydrodipicolinate + NADPH + H(+)
- LysA, Diaminopimelate decarboxylase (COG0019; EC 4.1.1.20): MmiEs2_RS00330 (WP_316559462.1, 420 aa)
  meso-2,6-diaminopimelate + H(+) = L-lysine + CO2
Not found in this genome: DapD (COG2171), AbgB (COG1473), DapF (COG0253), ARO8 (COG1167), LysX (COG0189), Lys2b (COG3320), Saccharopine reductase (COG1748)
